FAD biosynthesis in Bifidobacterium margollesii

Class: Cofactor biosynthesis. Proteins placed by automatic annotation (unreviewed entries).

Sub-pathway: FAD from FMN
Step 1 of 1: FAD synthase (EC 2.7.7.2); riboflavin kinase (EC 2.7.1.26). Genes: Uis1B_0806 (A0A2N5JAQ5)
  FMN + ATP + H(+) = FAD + diphosphate [RHEA:17237]
  riboflavin + ATP = FMN + ADP + H(+) [RHEA:14357]
